Isopentenyl diphosphate biosynthesis via DXP pathway in Halopseudomonas litoralis

Class: Isoprenoid biosynthesis. Proteins placed by automatic annotation (unreviewed entries).

Sub-pathway: isopentenyl diphosphate from 1-deoxy-D-xylulose 5-phosphate
Step 1 of 6: 1-deoxy-D-xylulose-5-phosphate reductoisomerase (EC 1.1.1.267). Genes: dxr (SAMN05216198_0486, A0A1H1M427)
  2-C-methyl-D-erythritol 4-phosphate + NADP(+) = 1-deoxy-D-xylulose 5-phosphate + NADPH + H(+) [RHEA:13717]
Step 2 of 6: 2-C-methyl-D-erythritol 4-phosphate cytidylyltransferase (EC 2.7.7.60). Genes: ispD (SAMN05216198_2520, A0A1H1U8E2)
  2-C-methyl-D-erythritol 4-phosphate + CTP + H(+) = 4-CDP-2-C-methyl-D-erythritol + diphosphate [RHEA:13429]
Step 3 of 6: 4-(cytidine 5'-diphospho)-2-C-methyl-D-erythritol kinase (EC 2.7.1.148). Genes: ispE (SAMN05216198_0132, A0A1H1L8E6)
  4-CDP-2-C-methyl-D-erythritol + ATP = 4-CDP-2-C-methyl-D-erythritol 2-phosphate + ADP + H(+) [RHEA:18437]
Step 4 of 6: 2-C-methyl-D-erythritol 2,4-cyclodiphosphate synthase (EC 4.6.1.12). Genes: ispF (SAMN05216198_0821, A0A1H1N8M4)
  4-CDP-2-C-methyl-D-erythritol 2-phosphate = 2-C-methyl-D-erythritol 2,4-cyclic diphosphate + CMP [RHEA:23864]
Step 5 of 6: (E)-4-hydroxy-3-methylbut-2-enyl-diphosphate synthase (flavodoxin) (EC 1.17.7.3). Genes: ispG (SAMN05216198_2615, A0A1H1UJH1)
  (2E)-4-hydroxy-3-methylbut-2-enyl diphosphate + oxidized [flavodoxin] + H2O + 2 H(+) = 2-C-methyl-D-erythritol 2,4-cyclic diphosphate + reduced [flavodoxin] [RHEA:43604]
Step 6 of 6: 4-hydroxy-3-methylbut-2-enyl diphosphate reductase (EC 1.17.7.4). Genes: ispH (SAMN05216198_2529, A0A1H1U9U5)
  isopentenyl diphosphate + 2 oxidized [2Fe-2S]-[ferredoxin] + H2O = (2E)-4-hydroxy-3-methylbut-2-enyl diphosphate + 2 reduced [2Fe-2S]-[ferredoxin] + 2 H(+) [RHEA:24488]
  dimethylallyl diphosphate + 2 oxidized [2Fe-2S]-[ferredoxin] + H2O = (2E)-4-hydroxy-3-methylbut-2-enyl diphosphate + 2 reduced [2Fe-2S]-[ferredoxin] + 2 H(+) [RHEA:24825]
